# Coenzyme metabolism > tetrahydrofolate metabolism > pterin biosynthesis > Nudix-type hydrolase

Organism: Lactuca sativa
Source: MapMan bin assignment (PLAZA 5.0)

Genes assigned to this bin (2):
- Lsat_1_v5_gn_4_17281
- Lsat_1_v5_gn_8_37520

Identifier: 7.5.2.2
Parent bin: Coenzyme metabolism > tetrahydrofolate metabolism > pterin biosynthesis
